Gut microbiome atlas model msp_0764: Exchange and demand reactions
Organism: unclassified Alistipes (metagenomic species pangenome msp_0764)
132 reactions.

Boundary reactions, boundary, both ways: Cl-; Cu2+; Mg; Ca2+; H2O; H2; Fe2+; fe3; L-Alanine; L-Arginine; L-Asparagine; L-Aspartate; L-Cysteine; L-Glutamate; L-Glutamine; L-Histidine; L-Isoleucine; L-Leucine; L-Lysine; L-Methionine; L-Phenylalanine; L-Threonine; L-Tryptophan; L-Tyrosine; L-Valine; Glycine; L-Proline; Mn2+; Co2+; Folate; H+; Zn2+; L-Serine.

Boundary reactions, boundary, closed by default: Sulfate; NH3; O2; H2S; Amylotriose; BIOT; Cytidine; Cytosine; D-Alanine; Deoxyguanosine; Deoxyinosine; Deoxyuridine; Glycerol; GSH; Guanine; Homocysteine; L-Inositol; Ornithine; PPi; XAN; 5'-Deoxyadenosine; Calomide; Carnosine; Cbl; Citrate; Cys-Gly; Dulcose; Glycolaldehyde; Maltohexaose; Methanol; N-Acetyl-D-glucosamine; Putrescine; Sorbitol; Spermidine; Taurine; Thiamin; TRHL; Oxidized glutathione; Adenine; Nicotinamide; 4-Hydroxybenzoate; D-Glutamate; N-Acetyl-D-mannosamine; Siroheme; Menaquinone 7; 2-Demethylmenaquinone 8; Menaquinone 8; Ubiquinone-8; ABEE; Neu5Ac; Nicotinamide ribonucleotide; 1,2-Diacyl-sn-glycerol dioctadecanoyl; L-Fucose; Arabinan; Amylose; Melitose; H2O2; Sulfite.

Boundary reactions, boundary, leaves the system: Biomass; Butyrate; D-Lactate; Formate; Propionate; CO2; Acetate; Succinate; Acetaldehyde; Choline; Acetoacetate; Fumarate; indol; Isovaleric acid.

Boundary reactions, boundary, enters the system: Phosphate; D-Glucose; Adenosine; AMP; Deoxyadenosine; Deoxycytidine; D-Ribose; Heme; HYXN; Inosine; LACT; L-Arabinose; Maltose; Niacin; Pyridoxal; Riboflavin; Sucrose; Thyminose; Uracil; Uridine; PAN; D-Fructose; D-Mannose; L-Rhamnose; beta D-Galactose; Starch; Melibiose.